Pathway: Taurine and hypotaurine metabolism - Phaeobacter inhibens DSM 17395
KEGG pathway pga00430
Organism: Phaeobacter inhibens DSM 17395 (Prokaryotes > Bacteria > Alphaproteobacteria > Phaeobacter)
Genes are placed on KEGG's reference pathway by orthology. The organism may not use every step.
Class: Metabolism > Metabolism of other amino acids

Phosphate acetyltransferase-acetate kinase pathway, acetyl-CoA => acetate (module M00579, complete in this genome)
Step 1: Acetyl-CoA <=> Acetyl phosphate. Acetyl-CoA + Orthophosphate <=> CoA + Acetyl phosphate (R00230, EC 2.3.1.8). Catalysed by phosphate acetyltransferase: PGA1_c28850.
Step 2: Acetyl phosphate <=> Acetate. ATP + Acetate <=> ADP + Acetyl phosphate (R00315, EC 2.7.2.1). Catalysed by acetate kinase: ackA (PGA1_c28840).

Further reactions
Sulfoacetaldehyde => Acetyl phosphate + Sulfite. Sulfoacetaldehyde + Orthophosphate <=> Acetyl phosphate + Sulfite (R05651, EC 2.3.3.15). Catalysed by sulfoacetaldehyde acetyltransferase: xsc (PGA1_c28820).
Taurine => 5-L-Glutamyl-taurine. (5-L-Glutamyl)-peptide + Taurine <=> Peptide + 5-L-Glutamyl-taurine (R01687, EC 2.3.2.2). Catalysed by gamma-glutamyltranspeptidase / glutathione hydrolase: ggt (PGA1_c28250), PGA1_c33210.
Taurine + Pyruvate <=> Sulfoacetaldehyde + L-Alanine (R05652, EC 2.6.1.77). Catalysed by taurine-pyruvate aminotransferase: tpa (PGA1_c28770).
L-Alanine <=> Pyruvate. L-Alanine + NAD+ + H2O <=> Pyruvate + Ammonia + NADH + H+ (R00396, EC 1.4.1.1). Catalysed by alanine dehydrogenase: ald (PGA1_c30420).

Modules complete in this genome
Phosphate acetyltransferase-acetate kinase pathway, acetyl-CoA => acetate (M00579)
